# Cell cycle organisation > DNA replication > elongation > DNA polymerase alpha complex > primase component POLA4

Organism: Oryza alta
Source: MapMan bin assignment (PLAZA 5.0)

Genes assigned to this bin (5):
- GWHGAZTO034364
- GWHGAZTO043381
- GWHGAZTO043385
- GWHGAZTO043387
- GWHGAZTO083264

Identifier: 13.2.3.1.4
Parent bin: Cell cycle organisation > DNA replication > elongation > DNA polymerase alpha complex
